AGORA2 Bacteroides luti DSM 26991: Glycine, serine, alanine, and threonine metabolism
Organism: Bacteroides luti DSM 26991
15 reactions and 16 genes.

reaction | equation | compartment | EC | gene rule | PMID
ASPKi: aspartate kinase, irreversible | L-aspartate + ATP → 4-Phospho-L-aspartate + ADP | cytosol | - | BUC21_RS13145 or BUC21_RS14965 | -
ASAD: aspartate-semialdehyde dehydrogenase | L-Aspartate 4-semialdehyde + Nicotinamide adenine dinucleotide phosphate + hydrogenphosphate ⇌ 4-Phospho-L-aspartate + proton + Nicotinamide adenine dinucleotide phosphate - reduced | cytosol | 1.2.1.11 | BUC21_RS07455 | -
HSDx: homoserine dehydrogenase (NADH) | L-homoserine + Nicotinamide adenine dinucleotide ⇌ L-Aspartate 4-semialdehyde + proton + Nicotinamide adenine dinucleotide - reduced | cytosol | 1.1.1.3 | BUC21_RS13145 | -
HSDy: homoserine dehydrogenase (NADPH) | L-homoserine + Nicotinamide adenine dinucleotide phosphate ⇌ L-Aspartate 4-semialdehyde + proton + Nicotinamide adenine dinucleotide phosphate - reduced | cytosol | 1.1.1.3 | BUC21_RS13145 | -
PGCDr: 3-Phospho-D-glycerateNAD+ 2-oxidoreductase | 3-Phospho-D-glycerate + Nicotinamide adenine dinucleotide ⇌ 3-phosphonatooxypyruvate(3-) + proton + Nicotinamide adenine dinucleotide - reduced | cytosol | 1.1.1.95 | BUC21_RS01570 or BUC21_RS03030 | -
PSERT: Phosphoserine Transaminase | 3-phosphonatooxypyruvate(3-) + L-glutamate → 2-Oxoglutarate + O-Phospho-L-serine | cytosol | 2.6.1.52 | BUC21_RS01575 | -
PSP_L: Phosphoserine Phosphatase (L-Serine) | Water + O-Phospho-L-serine → hydrogenphosphate + L-serine | cytosol | 3.1.3.3 | BUC21_RS01045 | -
GHMT2r: Glycine Hydroxymethyltransferase, Reversible | L-serine + 5,6,7,8-Tetrahydrofolate ⇌ Glycine + Water + 5,10-Methylenetetrahydrofolate | cytosol | 2.1.2.1 | BUC21_RS01645 | -
GCCa: glycine-cleavage complex | Glycine + proton + Lipoylprotein → S-Aminomethyldihydrolipoylprotein + Carbon dioxide | cytosol | 1.4.4.2 | BUC21_RS01240 | -
GCCb: glycine cleavage complex | S-Aminomethyldihydrolipoylprotein + 5,6,7,8-Tetrahydrofolate → Dihydrolipolprotein + 5,10-Methylenetetrahydrofolate + Ammonium | cytosol | 2.1.2.10 | BUC21_RS08380 and BUC21_RS05890 | -
GCCc: glycine-cleavage complex | Dihydrolipolprotein + Nicotinamide adenine dinucleotide → proton + Lipoylprotein + Nicotinamide adenine dinucleotide - reduced | cytosol | 1.8.1.4 | BUC21_RS06330 or (BUC21_RS01240 and BUC21_RS05890) or (BUC21_RS05890 and unknown genes | -
GLYAT: glycine C-acetyltransferase | Acetyl-CoA + Glycine ⇌ L-2-amino-3-oxobutanoic acid + Coenzyme A | cytosol | 2.3.1.29 | BUC21_RS02725 | -
THRAr: Threonine Aldolase | L-threonine ⇌ Acetaldehyde + Glycine | cytosol | 4.1.2.5 | BUC21_RS13560 | -
THRS: Threonine Synthase | Water + O-phosphonato-L-homoserine(2-) → hydrogenphosphate + L-threonine | cytosol | 4.2.3.1 | BUC21_RS13155 | -
THRD: L-threonine dehydrogenase | Nicotinamide adenine dinucleotide + L-threonine → L-2-amino-3-oxobutanoic acid + proton + Nicotinamide adenine dinucleotide - reduced | cytosol | 1.1.1.103 | BUC21_RS02730 | -